Organism: Oryza sativa Kitaake
Source: MapMan bin assignment (PLAZA 5.0)

Genes assigned to this bin (1):
- OsKitaake12g215300

MapMan bin: Chromatin organisation > DNA methylation > cytosine methylation reader activities > methylation reader (MBD10-11)
Identifier: 12.5.4.3
Parent bin: Chromatin organisation > DNA methylation > cytosine methylation reader activities
